Linear furanocoumarin biosynthesis

Organism: Eucalyptus grandis
Source: Plant Reactome R-EGR-1119353; GO: coumarin biosynthetic process (GO:0009805)

Inferred computationally, by protein orthology, from the curated rice pathway; names of forms and residue numbers follow that pathway's proteins.

Parent pathway: Secondary metabolism

Steps:

1. umbelliferone+dimethylallyl-PP->demethylsuberosin+diphosphate
Reaction: umbelliferone + DMAPP → demethylsuberosin + PPi
Takes place in: cytosol
Catalysed by: Prenyltransferase, prenyltransferase activity (EC 2.5.1)
Where:
  DMAPP = prenyl diphosphate
  Prenyltransferase = any of LOC104446346, Homologues of para-hydroxybenzoate--polyprenyltransferase (LOC_OS08G23320.1), LOC104452887
  Homologues of para-hydroxybenzoate--polyprenyltransferase (LOC_OS08G23320.1) = any of EUGRSUZ_G01369, LOC104453150

Genes (4): EUGRSUZ_G01369, LOC104446346, LOC104452887, LOC104453150